Valine, leucine and isoleucine degradation - Rhodobacteraceae bacterium SC52
KEGG pathway faq00280
Organism: Rhodobacteraceae bacterium SC52 (Prokaryotes > Bacteria > Alphaproteobacteria > unclassified Paracoccaceae)
Genes are placed on KEGG's reference pathway by orthology. The organism may not use every step.
Only part of this genome's gene assignments is listed here.
Class: Metabolism > Amino acid metabolism

[Propanoyl-CoA metabolism, propanoyl-CoA => succinyl-CoA (module M00741, complete in this genome)]
1. Propanoyl-CoA => (S)-Methylmalonyl-CoA. ATP + Propanoyl-CoA + HCO3- <=> ADP + Orthophosphate + (S)-Methylmalonyl-CoA (R01859, EC 6.4.1.3). Catalysed by propionyl-CoA carboxylase alpha subunit: G5B39_07995; propionyl-CoA carboxylase beta subunit: G5B39_07975.
2. (S)-Methylmalonyl-CoA <=> (R)-Methylmalonyl-CoA. (R)-Methylmalonyl-CoA <=> (S)-Methylmalonyl-CoA (R02765, EC 5.1.99.1). Catalysed by methylmalonyl-CoA/ethylmalonyl-CoA epimerase: mce (G5B39_12545), G5B39_18500.
3. (R)-Methylmalonyl-CoA <=> Succinyl-CoA (R00833, EC 5.4.99.2). Catalysed by methylmalonyl-CoA mutase: scpA (G5B39_08005).

[Leucine degradation, leucine => acetoacetate + acetyl-CoA (module M00036, partly present)]
1. L-Leucine <=> 4-Methyl-2-oxopentanoate. L-Leucine + 2-Oxoglutarate <=> 4-Methyl-2-oxopentanoate + L-Glutamate (R01090, EC 2.6.1.42). Catalysed by branched-chain amino acid aminotransferase: G5B39_02705.
2. 4-Methyl-2-oxopentanoate + Enzyme N6-(lipoyl)lysine => [Dihydrolipoyllysine-residue (2-methylpropanoyl)transferase] S-(3-methylbutanoyl)dihydrolipoyllysine. Reaction R07601 then R07602.
3. [Dihydrolipoyllysine-residue (2-methylpropanoyl)transferase] S-(3-methylbutanoyl)dihydrolipoyllysine => 3-Methylbutanoyl-CoA + Enzyme N6-(dihydrolipoyl)lysine. Reaction R04097.
4. Enzyme N6-(dihydrolipoyl)lysine => Enzyme N6-(lipoyl)lysine. Enzyme N6-(dihydrolipoyl)lysine + NAD+ <=> Enzyme N6-(lipoyl)lysine + NADH + H+ (R07618, EC 1.8.1.4). Catalysed by dihydrolipoyl dehydrogenase: G5B39_05050, lpdA (G5B39_13480).
5. From the product of step 3: 3-Methylbutanoyl-CoA => 3-Methylcrotonyl-CoA. 3-Methylbutanoyl-CoA + FAD <=> 3-Methylcrotonyl-CoA + FADH2 (R04095, EC 1.3.8.4). Catalysed by isovaleryl-CoA dehydrogenase: G5B39_13430.
6. 3-Methylcrotonyl-CoA => 3-Methylglutaconyl-CoA. ATP + 3-Methylcrotonyl-CoA + HCO3- <=> ADP + Orthophosphate + 3-Methylglutaconyl-CoA (R04138, EC 6.4.1.4). Catalysed by 3-methylcrotonyl-CoA carboxylase alpha subunit: G5B39_13445; 3-methylcrotonyl-CoA carboxylase beta subunit: G5B39_13440.
7. 3-Methylglutaconyl-CoA <=> (S)-3-Hydroxy-3-methylglutaryl-CoA. (S)-3-Hydroxy-3-methylglutaryl-CoA <=> 3-Methylglutaconyl-CoA + H2O (R02085, EC 4.2.1.18). Catalysed by methylglutaconyl-CoA hydratase: G5B39_13455.
8. (S)-3-Hydroxy-3-methylglutaryl-CoA => Acetoacetate. (S)-3-Hydroxy-3-methylglutaryl-CoA <=> Acetyl-CoA + Acetoacetate (R01360, EC 4.1.3.4). Catalysed by hydroxymethylglutaryl-CoA lyase: G5B39_13450.

[Further reactions]
- L-Leucine <=> 4-Methyl-2-oxopentanoate. L-Leucine + H2O + NAD+ <=> 4-Methyl-2-oxopentanoate + Ammonia + NADH + H+ (R01088, EC 1.4.1.9). Catalysed by leucine dehydrogenase: G5B39_11370.
- 2-Methylbut-2-enoyl-CoA => (2S,3S)-3-Hydroxy-2-methylbutanoyl-CoA. (2S,3S)-3-Hydroxy-2-methylbutanoyl-CoA <=> 2-Methylbut-2-enoyl-CoA + H2O (R04204, EC 4.2.1.17). Catalysed by 3-hydroxyacyl-CoA dehydrogenase / enoyl-CoA hydratase / 3-hydroxybutyryl-CoA epimerase: G5B39_00385.
- (2S,3S)-3-Hydroxy-2-methylbutanoyl-CoA <=> 2-Methylacetoacetyl-CoA. (2S,3S)-3-Hydroxy-2-methylbutanoyl-CoA + NAD+ <=> 2-Methylacetoacetyl-CoA + NADH + H+ (R04203, EC 1.1.1.35). Catalysed by 3-hydroxyacyl-CoA dehydrogenase / enoyl-CoA hydratase / 3-hydroxybutyryl-CoA epimerase: G5B39_00385.
- Acetyl-CoA <=> Acetoacetyl-CoA. 2 Acetyl-CoA <=> CoA + Acetoacetyl-CoA (R00238, EC 2.3.1.9). Catalysed by acetyl-CoA C-acetyltransferase: G5B39_00375, G5B39_03550, G5B39_06890.
- 2-Methylprop-2-enoyl-CoA => (S)-3-Hydroxyisobutyryl-CoA. 2-Methylprop-2-enoyl-CoA + H2O <=> (S)-3-Hydroxyisobutyryl-CoA (R04224, EC 4.2.1.17). Catalysed by 3-hydroxyacyl-CoA dehydrogenase / enoyl-CoA hydratase / 3-hydroxybutyryl-CoA epimerase: G5B39_00385.
- (S)-3-Hydroxyisobutyrate <=> (S)-Methylmalonate semialdehyde. (S)-3-Hydroxyisobutyrate + NAD+ <=> (S)-Methylmalonate semialdehyde + NADH + H+ (R05066, EC 1.1.1.31). Catalysed by 3-hydroxyisobutyrate dehydrogenase: mmsB (G5B39_13225), G5B39_15320.
- (S)-Methylmalonate semialdehyde => Methylmalonate. (S)-Methylmalonate semialdehyde + NAD+ + H2O <=> Methylmalonate + NADH + H+ (R03869, EC 1.2.1.3). Catalysed by aldehyde dehydrogenase (NAD+): G5B39_03195, G5B39_03575, G5B39_04095, G5B39_15305.
- Methylmalonate => (R)-Methylmalonyl-CoA. Methylmalonate + CoA + ATP <=> (R)-Methylmalonyl-CoA + AMP + Diphosphate (R03383, EC 6.2.1.-). Catalysed by malonyl-CoA/methylmalonyl-CoA synthetase: G5B39_16400.
- 3-Methylcrotonyl-CoA <=> 3-Hydroxyisovaleryl-CoA. 3-Hydroxyisovaleryl-CoA <=> 3-Methylcrotonyl-CoA + H2O (R04137, EC 4.2.1.17). Catalysed by 3-hydroxyacyl-CoA dehydrogenase / enoyl-CoA hydratase / 3-hydroxybutyryl-CoA epimerase: G5B39_00385.
- Acetoacetate <=> Acetoacetyl-CoA. Succinyl-CoA + Acetoacetate <=> Succinate + Acetoacetyl-CoA (R00410, EC 2.8.3.5). Catalysed by 3-oxoacid CoA-transferase subunit A: G5B39_00870; 3-oxoacid CoA-transferase subunit B: G5B39_00875.
- L-Valine <=> 3-Methyl-2-oxobutanoic acid. L-Valine + 2-Oxoglutarate <=> 3-Methyl-2-oxobutanoic acid + L-Glutamate (R01214, EC 2.6.1.42). Catalysed by branched-chain amino acid aminotransferase: G5B39_02705.
- L-Valine <=> 3-Methyl-2-oxobutanoic acid. L-Valine + H2O + NAD+ <=> 3-Methyl-2-oxobutanoic acid + Ammonia + NADH + H+ (R01434, EC 1.4.1.9). Catalysed by leucine dehydrogenase: G5B39_11370.
- 2-Methyl-3-oxopropanoate => Propanoyl-CoA. 2-Methyl-3-oxopropanoate + CoA + NAD+ <=> Propanoyl-CoA + CO2 + NADH + H+ (R00922, EC 1.2.1.27). Catalysed by malonate-semialdehyde dehydrogenase (acetylating) / methylmalonate-semialdehyde dehydrogenase: G5B39_10335, G5B39_17170.
- L-Isoleucine <=> (S)-3-Methyl-2-oxopentanoic acid. L-Isoleucine + 2-Oxoglutarate <=> (S)-3-Methyl-2-oxopentanoic acid + L-Glutamate (R02199, EC 2.6.1.42). Catalysed by branched-chain amino acid aminotransferase: G5B39_02705.
- L-3-Aminoisobutanoate <=> (S)-Methylmalonate semialdehyde. L-Alanine + (S)-Methylmalonate semialdehyde <=> Pyruvate + L-3-Aminoisobutanoate (R04187, EC 2.6.1.18). Catalysed by beta-alanine--pyruvate transaminase: G5B39_07605.

[Modules complete in this genome]
- Propanoyl-CoA metabolism, propanoyl-CoA => succinyl-CoA (M00741)
